Organism: Agrococcus sediminis. Proteins placed by automatic annotation (unreviewed entries).

Member: phosphoenolpyruvate carboxykinase (GTP) (EC 4.1.1.32). Genes: pckG (FQ330_09980, A0A5M8Q849)
  oxaloacetate + GTP = phosphoenolpyruvate + GDP + CO2 [RHEA:10388]
Member: fructose-bisphosphatase (EC 3.1.3.11). Genes: glpX (FQ330_09725, A0A5M8QCP4)
  beta-D-fructose 1,6-bisphosphate + H2O = beta-D-fructose 6-phosphate + phosphate [RHEA:11064]
Member: triose-phosphate isomerase (EC 5.3.1.1). Genes: FQ330_09695 (A0A5M8QBG7), tpiA (FQ330_06365, A0A5M8QES9)
  D-glyceraldehyde 3-phosphate = dihydroxyacetone phosphate [RHEA:18585]

Pathway: gluconeogenesis (carbohydrate biosynthesis) in Agrococcus sediminis.
